Organism: Denitrificimonas caeni CE14, genome GCF_027498055.1 (Gammaproteobacteria); 8 of 8 orthologous groups of one pathway present.

- PlsB, Glycerol-3-phosphate O-acyltransferase (COG2937; EC 2.3.1.15): O6P33_RS11285 (WP_269817876.1, 821 aa)
- PlsC, 1-acyl-sn-glycerol-3-phosphate acyltransferase (COG0204; EC 2.3.1.51): O6P33_RS03185 (WP_269818805.1, 258 aa), O6P33_RS04235 (WP_269818999.1, 304 aa), O6P33_RS13055 (WP_269818198.1, 386 aa)
- CdsA, CDP-diglyceride synthetase (COG0575; EC 2.7.7.41): O6P33_RS11560 (WP_269817926.1, 271 aa)
- Cls, Phosphatidylserine/phosphatidylglycerophosphate/cardiolipin synthase (COG1502; EC 2.7.8.8): O6P33_RS08200 (WP_269817303.1, 517 aa), O6P33_RS09780 (WP_269817595.1, 476 aa), O6P33_RS09795 (WP_269817597.1, 388 aa)
- Psd, Phosphatidylserine decarboxylase (COG0688; EC 4.1.1.65): O6P33_RS12570 (WP_269819537.1, 285 aa)
- PgsA, Phosphatidylglycerophosphate synthase (COG0558; EC 2.7.8.5): O6P33_RS05470 (WP_269819198.1, 186 aa)
- PgpA, Phosphatidylglycerophosphatase A (COG1267; EC 3.1.3.27): O6P33_RS05560 (WP_269819215.1, 161 aa)
- PgpB, Membrane-associated phospholipid phosphatase (COG0671; EC 3.1.3.27): O6P33_RS07605 (WP_269817189.1, 438 aa)

Pathway or system: Phospholipid biosynthesis.
